Pathway: Histidine metabolism - Paenibacillus kyungheensis
KEGG pathway pka00340
Organism: Paenibacillus kyungheensis (Prokaryotes > Bacteria > Bacilli > Paenibacillus)
The steps and any description are KEGG's general ones. This genome's genes are matched to them by orthology.
Only part of this genome's gene assignments is listed here.
Class: Metabolism > Amino acid metabolism

[Histidine biosynthesis, PRPP => histidine (module M00026, complete in this genome)]
(1) 5-Phospho-alpha-D-ribose 1-diphosphate <=> 1-(5-Phospho-D-ribosyl)-ATP. 1-(5-Phospho-D-ribosyl)-ATP + Diphosphate <=> ATP + 5-Phospho-alpha-D-ribose 1-diphosphate (R01071, EC 2.4.2.17). Catalysed by ATP phosphoribosyltransferase: hisG (PQ456_00625).
(2) 1-(5-Phospho-D-ribosyl)-ATP => Phosphoribosyl-AMP. 1-(5-Phospho-D-ribosyl)-ATP + H2O <=> Phosphoribosyl-AMP + Diphosphate (R04035, EC 3.6.1.31). Catalysed by phosphoribosyl-AMP cyclohydrolase / phosphoribosyl-ATP pyrophosphohydrolase: hisIE (PQ456_00655).
(3) Phosphoribosyl-AMP => 5-(5-Phospho-D-ribosylaminoformimino)-1-(5-phosphoribosyl)-imidazole-4-carboxamide. Phosphoribosyl-AMP + H2O <=> 5-(5-Phospho-D-ribosylaminoformimino)-1-(5-phosphoribosyl)-imidazole-4-carboxamide (R04037, EC 3.5.4.19). Catalysed by phosphoribosyl-AMP cyclohydrolase / phosphoribosyl-ATP pyrophosphohydrolase: hisIE.
(4) 5-(5-Phospho-D-ribosylaminoformimino)-1-(5-phosphoribosyl)-imidazole-4-carboxamide <=> N-(5'-Phospho-D-1'-ribulosylformimino)-5-amino-1-(5''-phospho-D-ribosyl)-4-imidazolecarboxamide (R04640, EC 5.3.1.16). Catalysed by phosphoribosylformimino-5-aminoimidazole carboxamide ribotide isomerase: hisA (PQ456_00645).
(5) N-(5'-Phospho-D-1'-ribulosylformimino)-5-amino-1-(5''-phospho-D-ribosyl)-4-imidazolecarboxamide => D-erythro-1-(Imidazol-4-yl)glycerol 3-phosphate. N-(5'-Phospho-D-1'-ribulosylformimino)-5-amino-1-(5''-phospho-D-ribosyl)-4-imidazolecarboxamide + L-Glutamine <=> D-erythro-1-(Imidazol-4-yl)glycerol 3-phosphate + 1-(5'-Phosphoribosyl)-5-amino-4-imidazolecarboxamide + L-Glutamate (R04558, EC 4.3.2.10). Catalysed by imidazole glycerol-phosphate synthase subunit HisF: hisF (PQ456_00650); imidazole glycerol-phosphate synthase subunit HisH: hisH (PQ456_00640).
(6) D-erythro-1-(Imidazol-4-yl)glycerol 3-phosphate => 3-(Imidazol-4-yl)-2-oxopropyl phosphate. D-erythro-1-(Imidazol-4-yl)glycerol 3-phosphate <=> 3-(Imidazol-4-yl)-2-oxopropyl phosphate + H2O (R03457, EC 4.2.1.19). Catalysed by imidazoleglycerol-phosphate dehydratase: hisB (PQ456_00635).
(7) 3-(Imidazol-4-yl)-2-oxopropyl phosphate <=> L-Histidinol phosphate. L-Histidinol phosphate + 2-Oxoglutarate <=> 3-(Imidazol-4-yl)-2-oxopropyl phosphate + L-Glutamate (R03243, EC 2.6.1.9). Catalysed by histidinol-phosphate aminotransferase: hisC (PQ456_14035).
(8) L-Histidinol phosphate => L-Histidinol. L-Histidinol phosphate + H2O <=> L-Histidinol + Orthophosphate (R03013, EC 3.1.3.15). Catalysed by histidinol-phosphatase (PHP family): hisJ (PQ456_00660), PQ456_09570, PQ456_17775.
(9) L-Histidinol => L-Histidinal. L-Histidinol + NAD+ <=> L-Histidinal + NADH + H+ (R03012, EC 1.1.1.23). Catalysed by histidinol dehydrogenase: hisD (PQ456_00630).
(10) L-Histidinal => L-Histidine. L-Histidinal + H2O + NAD+ <=> L-Histidine + NADH + H+ (R01163, EC 1.1.1.23). Catalysed by histidinol dehydrogenase: hisD.

[Further reactions]
  Imidazole-4-acetaldehyde => Imidazole-4-acetate. Imidazole-4-acetaldehyde + NAD+ + H2O <=> Imidazole-4-acetate + NADH + H+ (R04065, EC 1.2.1.3). Catalysed by aldehyde dehydrogenase (NAD+): PQ456_01985, PQ456_09455, PQ456_11185.

[Modules complete in this genome]
  Histidine biosynthesis, PRPP => histidine (M00026)
